One subsystem of AGORA2 Brevibacterium senegalense JC43, a genome-scale metabolic model of Brevibacterium senegalense JC43, version 2.01: 12 reactions and 7 genes.

- cytosine + H2O + H+ → Ammonium + uracil in the cytosol. Cytosine Deaminase (EC 3.5.4.1), encoded by HGBR_RS12040 or HGBR_RS11845.
- dUTP + H2O → dUMP + H+ + Diphosphate in the cytosol. DUTP Diphosphatase (EC 3.6.1.-, 3.6.1.23, 3.6.1.9), encoded by HGBR_RS12820.
- dUMP + H2O → Deoxyuridine + phosphate in the cytosol. 5-Nucleotidase (dUMP) (EC 3.1.3.5, 3.1.3.89), encoded by HGBR_RS07245 or HGBR_RS03710.
- 5-Methylcytosine + H2O + H+ → Ammonium + Thymine in the cytosol. 5-Methylcytosine aminohydrolase (EC 3.5.4.1), encoded by HGBR_RS12040 or HGBR_RS11845.
- phosphate + Thymidine ⇌ 2-Deoxy-D-ribose 1-phosphate + Thymine in the cytosol. Thymidine Phosphorylase (EC 2.4.2.2, 2.4.2.4), encoded by HGBR_RS03425.
- H2O + UMP → phosphate + Uridine in the cytosol. 5-Nucleotidase (UMP) (EC 3.1.3.5), encoded by HGBR_RS07245 or HGBR_RS03710.
- dCMP + H2O → Deoxycytidine + phosphate in the cytosol. 5-Nucleotidase (dCMP) (EC 3.1.3.5, 3.1.3.89), encoded by HGBR_RS03710 or HGBR_RS07245.
- Deoxycytidine + H2O + H+ → Deoxyuridine + Ammonium in the cytosol. Deoxycytidine Deaminase (EC 3.5.4.5), encoded by HGBR_RS03430.
- CMP + H2O → Cytidine + phosphate in the cytosol. 5-Nucleotidase (CMP) (EC 3.1.3.5, 3.1.3.91), encoded by HGBR_RS03710 or HGBR_RS07245.
- Cytidine + H2O + H+ → Ammonium + Uridine in the cytosol. Cytidine Deaminase (EC 3.5.4.5), encoded by HGBR_RS03430.
- dTMP + H2O → phosphate + Thymidine in the cytosol. 5-Nucleotidase (dTMP) (EC 3.1.3.35, 3.1.3.5, 3.1.3.89), encoded by HGBR_RS03710 or HGBR_RS07245.
- cytosine + alpha-D-Ribose 1-phosphate → Cytidine + phosphate in the cytosol. pyrimidine-nucleoside phosphorylase (cytosine) (EC 2.4.2.2), no gene assigned.

Subsystem: Pyrimidine catabolism